Streptomyces subrutilus ATCC 27467

Carbohydrate-active enzymes of this genome, by CAZy family (locus or protein name [GenBank protein]).
Taxonomy ID: 36818
Lineage: cellular organisms; Bacteria; Bacillati; Actinomycetota; Actinomycetes; Kitasatosporales; Streptomycetaceae; Streptomyces
Glycoside Hydrolases (GH) in 84 proteins; GlycosylTransferases (GT) in 60 proteins; Polysaccharide Lyases (PL) in 2 proteins; Carbohydrate Esterases (CE) in 8 proteins; Auxiliary Activitys (AA) in 3 proteins; Carbohydrate-Binding Modules (CBM) in 47 proteins

GH1
  CP968_30195 [QEU81981.1]
  CP968_21290 [QEU80485.1]
GH3
  CP968_28150 [QEU81639.1]
  CP968_21480 [QEU80520.1]
  CP968_22855 [QEU80741.1]
  CP968_11640 [QEU78859.1]
GH4
  CP968_21795 [QEU80572.1]
  CP968_06650 [QEU78002.1]
GH5
  CP968_09100 [QEU78424.1]
GH13
  CP968_08850 [QEU82820.1]
  CP968_08075 (TreY) [QEU78242.1]
  CP968_10620 [QEU78689.1]
  CP968_10625 (TreS) [QEU78690.1]
  CP968_23595 [QEU80867.1]
  CP968_23575 [QEU80863.1]
GH13+CBM20
  CP968_23605 [QEU80869.1]
GH13+CBM41+CBM41+CBM48+GH13
  CP968_23610 (PulA) [QEU80870.1]
GH15
  CP968_01810 [QEU77196.1]
  CP968_25720 [QEU81235.1]
  CP968_29660 [QEU81896.1]
  CP968_05010 [QEU77725.1]
GH16
  CP968_18725 [QEU82989.1]
  CP968_04350 [QEU77614.1]
GH16+CBM13
  CP968_28580 [QEU81716.1]
GH18
  CP968_31645 [QEU82224.1]
  CP968_03750 [QEU77520.1]
GH18+CBM5
  CP968_33075 [QEU83330.1]
  CP968_21195 [QEU80469.1]
  CP968_27380 [QEU81515.1]
GH19
  CP968_01450 [QEU77141.1]
GH20
  CP968_20650 [QEU80387.1]
  CP968_03980 [QEU77556.1]
  CP968_04075 [QEU77573.1]
  CP968_21355 [QEU80497.1]
GH23
  CP968_18185 [QEU82981.1]
GH27+CBM13
  CP968_05930 [QEU82756.1]
GH31
  CP968_27665 [QEU81561.1]
GH35
  CP968_06015 [QEU77894.1]
  CP968_03265 [QEU77437.1]
GH46
  CP968_06215 [QEU82767.1]
GH71
  CP968_06185 [QEU82766.1]
GH77
  CP968_21830 [QEU80579.1]
GH87
  CP968_03075 [QEU77404.1]
GH87+CBM32+CBM32
  CP968_01935 [QEU82647.1]
GH89
  CP968_05935 [QEU77880.1]
GH114
  CP968_23810 [QEU80907.1]
  CP968_00350 [QEU76972.1]
GH135
  CP968_29440 [QEU83237.1]
  CP968_23805 [QEU80906.1]
GH154
  CP968_32400 [QEU82344.1]
GH158+CBM32
  CP968_30210 [QEU81983.1]
GH171
  CP968_26130 [QEU81299.1]
GH176
  CP968_08935 [QEU78394.1]
GH178
  CP968_23185 [QEU80794.1]
GH184
  CP968_12150 [QEU78947.1]
  CP968_16135 [QEU79656.1]
GHnc
  CP968_32670 [QEU82383.1]
  CP968_19565 [QEU80213.1]
  CP968_25560 [QEU81209.1]
  CP968_24830 [QEU81090.1]
  CP968_14580 [QEU79382.1]
  CP968_12540 [QEU79017.1]
  CP968_11945 [QEU78911.1]
  CP968_27965 [QEU81607.1]
  CP968_00275 [QEU76960.1]
  CP968_23120 [QEU80786.1]
GHnc+CBM50
  CP968_25840 [QEU81254.1]
  CP968_20045 [QEU80289.1]
  CP968_05590 [QEU77820.1]
  CP968_20050 [QEU80290.1]
GT1
  CP968_03540 [QEU77483.1]
  CP968_02055 [QEU77236.1]
  CP968_08045 (MgT) [QEU78236.1]
  CP968_05025 [QEU77728.1]
GT2
  CP968_33610 [QEU82538.1]
  CP968_07715 [QEU82795.1]
  CP968_08120 [QEU82806.1]
  CP968_31670 [QEU82225.1]
  CP968_29510 [QEU83238.1]
  CP968_22210 [QEU80640.1]
  CP968_08290 [QEU78277.1]
  CP968_13215 [QEU79138.1]
  CP968_20260 [QEU80323.1]
  CP968_07695 [QEU78182.1]
  CP968_30050 [QEU81958.1]
  CP968_17660 [QEU79911.1]
  CP968_13990 [QEU79281.1]
  CP968_22190 [QEU80636.1]
  CP968_07710 [QEU78184.1]
  CP968_20515 [QEU80365.1]
  CP968_07660 [QEU78176.1]
  CP968_04345 [QEU77613.1]
  CP968_13995 [QEU79282.1]
  CP968_22205 [QEU80639.1]
GT4
  CP968_10535 [QEU82850.1]
  CP968_07500 [QEU78147.1]
  CP968_01230 [QEU77111.1]
  CP968_26960 [QEU81436.1]
  CP968_19525 [QEU80207.1]
  CP968_01215 [QEU77108.1]
  CP968_22200 [QEU80638.1]
  CP968_18445 (MshA) [QEU80025.1]
  CP968_23795 [QEU80904.1]
  CP968_10560 [QEU78677.1]
  CP968_23175 [QEU80792.1]
  CP968_24005 [QEU80942.1]
  CP968_02050 [QEU77235.1]
  CP968_11960 [QEU78914.1]
  CP968_25705 [QEU81232.1]
GT20
  CP968_18690 [QEU80068.1]
GT26
  CP968_07745 [QEU78187.1]
GT28
  CP968_24345 [QEU81003.1]
  CP968_24260 (MurG) [QEU80988.1]
GT35
  CP968_10615 [QEU78688.1]
GT39
  CP968_19835 [QEU80257.1]
GT51
  CP968_17090 [QEU79816.1]
  CP968_15570 [QEU79556.1]
  CP968_12485 [QEU79006.1]
  CP968_20940 [QEU80435.1]
GT81
  CP968_18695 [QEU80069.1]
GT87
  CP968_23105 [QEU80783.1]
  CP968_01095 [QEU77090.1]
GT119
  CP968_24255 (FtsW) [QEU80987.1]
  CP968_22145 (RodA) [QEU80628.1]
  CP968_16840 [QEU79776.1]
  CP968_11295 [QEU78800.1]
GT121
  CP968_19535 [QEU80209.1]
GTnc
  CP968_06375 [QEU77951.1]
  CP968_06060 [QEU77900.1]
  CP968_20320 [QEU80332.1]
PL8
  CP968_31185 [QEU82144.1]
CE4
  CP968_00885 [QEU77056.1]
  CP968_12590 [QEU79027.1]
  CP968_05515 [QEU77808.1]
CE9
  CP968_18665 (NagA) [QEU80063.1]
CE12
  CP968_08280 [QEU78275.1]
CE14
  CP968_12855 (McA) [QEU79073.1]
  CP968_12195 (MshB) [QEU78955.1]
CEnc
  CP968_33820 [QEU82570.1]
AA10
  CP968_25970 [QEU81276.1]
  CP968_21170 [QEU80465.1]
CBM2
  CP968_33785 (fragment) [QEU82564.1]
CBM2+GH18
  CP968_10920 [QEU78740.1]
CBM2+PL31
  CP968_33405 [QEU82505.1]
CBM3+GHnc
  CP968_03975 [QEU77555.1]
CBM5+GH19
  CP968_30770 [QEU83271.1]
CBM12
  CP968_00865 [QEU77052.1]
  CP968_12710 [QEU79048.1]
CBM13
  CP968_02820 [QEU82675.1]
  CP968_32825 [QEU82409.1]
  CP968_13345 [QEU79163.1]
  CP968_01165 [QEU77101.1]
  CP968_12460 [QEU79001.1]
  CP968_07775 [QEU78192.1]
CBM16+GH18
  CP968_32370 [QEU83308.1]
  CP968_09515 [QEU78496.1]
  CP968_12675 [QEU79041.1]
CBM32
  CP968_14680 [QEU79402.1]
  CP968_04120 [QEU77579.1]
CBM32+CBM32+AA5
  CP968_03950 [QEU82702.1]
CBM32+CBM32+CBM32+GH87
  CP968_08875 [QEU78382.1]
CBM32+CBM32+GH87
  CP968_31770 [QEU82241.1]
CBM32+GH55
  CP968_30220 [QEU81984.1]
CBM35
  CP968_18655 [QEU80061.1]
CBM48+GH13
  CP968_10520 (GlgX) [QEU82848.1]
  CP968_10635 (GlgB) [QEU78692.1]
  CP968_08090 (TreZ) [QEU78245.1]
  CP968_08065 (GlgX) [QEU78240.1]
CBM50
  CP968_06315 [QEU77940.1]
  CP968_16905 [QEU79785.1]
CBM50+GHnc
  CP968_03930 [QEU77549.1]
CBM51
  CP968_12915 [QEU79084.1]
CBMnc
  CP968_02175 [QEU77257.1]
  CP968_03185 [QEU77424.1]